L-proline degradation into L-glutamate in Halorarum halophilum

Class: Amino-acid degradation. Proteins placed by automatic annotation (unreviewed entries).

Sub-pathway: L-glutamate from L-proline
Step 1 of 2: proline dehydrogenase (EC 1.5.5.2). Genes: HUG10_18090 (A0A7D5GNG3)
  L-proline + a quinone = (S)-1-pyrroline-5-carboxylate + a quinol + H(+) [RHEA:23784]
